Organism: Gallus gallus

Inferred computationally, by protein orthology, from the curated human pathway; names of forms and residue numbers follow that pathway's proteins.

Steps, following the curated links (steps without a link are placed after those that make their inputs):

Step 1: MECR dimer reduces tdec2-CoA to DEC-CoA
Inputs: tdec2-CoA + NADPH + H+
Outputs: DEC-CoA + NADP+
Location: mitochondrial matrix
Catalyst: MECR dimer, trans-2-enoyl-CoA reductase (NADPH) activity (EC 1.3.1.38)
Where:
  tdec2-CoA = trans-dec-2-enoyl-CoA(4-)
  DEC-CoA = decanoyl-CoA(4-)
  MECR dimer = complex of 2 MECR
PMID: 12654921, 18479707
Follows, from another pathway: 3E)-decenoyl-CoA => (2E)-decenoyl-CoA

Step 2: Decanoyl-CoA+FAD => trans-Dec-2-enoyl-CoA+FADH2
Inputs: DEC-CoA + FAD + H+
Outputs: FADH2 + tdec2-CoA
Location: mitochondrial matrix
Catalyst: ACADM tetramer, acyl-CoA dehydrogenase activity (EC 1.3.99.3)
Where:
  ACADM tetramer = complex of 4 LOC121108947
PMID: 3597357, 13295225
Follows, from another pathway: 3-oxododecanoyl-CoA + CoA => decanoyl-CoA + acetyl-CoA
Followed by: step 3

Step 3: (2E)-decenoyl-CoA + H2O => (3S)-hydroxydecanoyl-CoA
Inputs: tdec2-CoA + H2O
Outputs: (S)-Hydroxydecanoyl-CoA
Location: mitochondrial matrix
Catalyst: ECHS1 hexamer, enoyl-CoA hydratase activity (active unit: ECHS1) (EC 4.2.1.17)
Where:
  (S)-Hydroxydecanoyl-CoA = (S)-3-hydroxydecanoyl-CoA(4-)
  ECHS1 hexamer = complex of 6 ECHS1
PMID: 13295248
Follows, from another pathway: 3E)-decenoyl-CoA => (2E)-decenoyl-CoA
Followed by: step 4

Step 4: (S)-Hydroxydecanoyl-CoA+NAD => 3-Oxodecanoyl-CoA+NADH+H
Inputs: NAD + (S)-Hydroxydecanoyl-CoA
Outputs: 3-Oxodecanoyl-CoA + NADH + H+
Location: mitochondrial matrix
Catalyst: HADH dimer, (3S)-3-hydroxyacyl-CoA dehydrogenase (NAD+) activity (EC 1.1.1.35)
Where:
  HADH dimer = complex of 2 HADH
PMID: 8687463
Followed by: step 5
Leads on, in another pathway, to: NADH enters the respiratory chain at Complex I

Step 5: 3-oxodecanoyl-CoA + CoA => octanoyl-CoA + acetyl-CoA
Inputs: 3-Oxodecanoyl-CoA + CoA
Outputs: Ac-CoA + Octanoyl-CoA
Location: mitochondrial matrix
Catalyst: Trifunctional Protein, acetyl-CoA C-acyltransferase activity (EC 2.3.1.16)
Where:
  CoA = coenzyme A(4-)
  Ac-CoA = acetyl-CoA(4-)
  Trifunctional Protein = complex of 2 HADHA, 2 HADHB
PMID: 1550553
Leads on, in another pathway, to: Octanoyl-CoA+FAD => trans-Oct-2-enoyl-CoA+FADH2

Participating genes (6): ECHS1, HADH, HADHA, HADHB, LOC121108947, MECR

Pathway: Beta oxidation of decanoyl-CoA to octanoyl-CoA-CoA
Reactome R-GGA-77346; GO: fatty acid beta-oxidation (GO:0006635)

Parent pathway: mitochondrial fatty acid beta-oxidation of saturated fatty acids